Pathway: Peptidoglycan biosynthesis - Rossellomorea vietnamensis
KEGG pathway bvq00550
Organism: Rossellomorea vietnamensis (Prokaryotes > Bacteria > Bacilli > Rossellomorea)
The steps and any description are KEGG's general ones. This genome's genes are matched to them by orthology.
Class: Metabolism > Glycan biosynthesis and metabolism

Peptidoglycan is a macromolecule made of long aminosugar strands cross-linked by short peptides. It forms the cell wall in bacteria surrounding the cytoplasmic membrane. The glycan strands are typically comprised of repeating N-acetylglucosamine (GlcNAc) and N-acetylmuramic acid (MurNAc) disaccharides. Each MurNAc is linked to a peptide of three to five amino acid residues. Disaccharide subunits are first assembled on the cytoplasmic side of the bacterial membrane on a polyisoprenoid anchor (lipid I and II). Polymerization of disaccharide subunits by transglycosylases and cross-linking of glycan strands by transpeptidases occur on the other side of the membrane. Bacterial cell wall biosynthesis inhibitors form a major class of antibiotics.

## Reactions
  UDP-N-acetyl-alpha-D-glucosamine => UDP-N-acetyl-3-(1-carboxyvinyl)-D-glucosamine. Phosphoenolpyruvate + UDP-N-acetyl-alpha-D-glucosamine <=> UDP-N-acetyl-3-(1-carboxyvinyl)-D-glucosamine + Orthophosphate (R00660, EC 2.5.1.7). Catalysed by UDP-N-acetylglucosamine 1-carboxyvinyltransferase: murA (FHE72_22300), FHE72_22485.
  UDP-N-acetyl-3-(1-carboxyvinyl)-D-glucosamine => UDP-N-acetylmuramate. UDP-N-acetylmuramate + NAD+ <=> UDP-N-acetyl-3-(1-carboxyvinyl)-D-glucosamine + NADH + H+ (R03191, EC 1.3.1.98). Catalysed by UDP-N-acetylmuramate dehydrogenase: murB (FHE72_20980).
  UDP-N-acetylmuramoyl-L-alanine => UDP-N-acetylmuramoyl-L-alanyl-D-glutamate. ATP + UDP-N-acetylmuramoyl-L-alanine + D-Glutamate <=> ADP + Orthophosphate + UDP-N-acetylmuramoyl-L-alanyl-D-glutamate (R02783, EC 6.3.2.9). Catalysed by UDP-N-acetylmuramoylalanine--D-glutamate ligase: FHE72_09355.
  UDP-N-acetylmuramoyl-L-alanyl-D-glutamate => UDP-N-acetylmuramoyl-L-alanyl-gamma-D-glutamyl-L-lysine. ATP + UDP-N-acetylmuramoyl-L-alanyl-D-glutamate + L-Lysine <=> ADP + Orthophosphate + UDP-N-acetylmuramoyl-L-alanyl-gamma-D-glutamyl-L-lysine (R02786, EC 6.3.2.7). Catalysed by UDP-N-acetylmuramoyl-L-alanyl-D-glutamate-L-lysine ligase: FHE72_08510.
  UDP-N-acetylmuramoyl-L-alanyl-gamma-D-glutamyl-L-lysine + D-Alanyl-D-alanine => UDPMurNAc(oyl-L-Ala-D-gamma-Glu-L-Lys-D-Ala-D-Ala). ATP + UDP-N-acetylmuramoyl-L-alanyl-gamma-D-glutamyl-L-lysine + D-Alanyl-D-alanine <=> ADP + Orthophosphate + UDPMurNAc(oyl-L-Ala-D-gamma-Glu-L-Lys-D-Ala-D-Ala) (R04573, EC 6.3.2.10). Catalysed by UDP-N-acetylmuramoyl-tripeptide--D-alanyl-D-alanine ligase: murF (FHE72_01640).
  UDPMurNAc(oyl-L-Ala-D-gamma-Glu-L-Lys-D-Ala-D-Ala) + di-trans,poly-cis-Undecaprenyl phosphate => MurAc(oyl-L-Ala-D-gamma-Glu-L-Lys-D-Ala-D-Ala)-diphospho-undecaprenol. UDPMurNAc(oyl-L-Ala-D-gamma-Glu-L-Lys-D-Ala-D-Ala) + di-trans,poly-cis-Undecaprenyl phosphate <=> UMP + MurAc(oyl-L-Ala-D-gamma-Glu-L-Lys-D-Ala-D-Ala)-diphospho-undecaprenol (R05629, EC 2.7.8.13). Catalysed by phospho-N-acetylmuramoyl-pentapeptide-transferase: FHE72_09350, mraY (FHE72_16850).
  MurAc(oyl-L-Ala-D-gamma-Glu-L-Lys-D-Ala-D-Ala)-diphospho-undecaprenol => Undecaprenyl-diphospho-N-acetylmuramoyl-(N-acetylglucosamine)-L-alanyl-gamma-D-glutamyl-L-lysyl-D-alanyl-D-alanine. MurAc(oyl-L-Ala-D-gamma-Glu-L-Lys-D-Ala-D-Ala)-diphospho-undecaprenol + UDP-N-acetyl-alpha-D-glucosamine <=> Undecaprenyl-diphospho-N-acetylmuramoyl-(N-acetylglucosamine)-L-alanyl-gamma-D-glutamyl-L-lysyl-D-alanyl-D-alanine + UDP (R05662, EC 2.4.1.227). Catalysed by UDP-N-acetylglucosamine--N-acetylmuramyl-(pentapeptide) pyrophosphoryl-undecaprenol N-acetylglucosamine transferase: FHE72_13265.
  UDP-N-acetylmuramoyl-L-alanyl-D-glutamate => UDP-N-acetylmuramoyl-L-alanyl-gamma-D-glutamyl-meso-2,6-diaminopimelate. ATP + UDP-N-acetylmuramoyl-L-alanyl-D-glutamate + meso-2,6-Diaminoheptanedioate <=> ADP + Orthophosphate + UDP-N-acetylmuramoyl-L-alanyl-gamma-D-glutamyl-meso-2,6-diaminopimelate (R02788, EC 6.3.2.13). Catalysed by UDP-N-acetylmuramoyl-L-alanyl-D-glutamate--2,6-diaminopimelate ligase: FHE72_09340.
  UDP-N-acetylmuramoyl-L-alanyl-gamma-D-glutamyl-meso-2,6-diaminopimelate + D-Alanyl-D-alanine => UDP-N-acetylmuramoyl-L-alanyl-D-glutamyl-6-carboxy-L-lysyl-D-alanyl-D-alanine. ATP + UDP-N-acetylmuramoyl-L-alanyl-gamma-D-glutamyl-meso-2,6-diaminopimelate + D-Alanyl-D-alanine <=> ADP + Orthophosphate + UDP-N-acetylmuramoyl-L-alanyl-D-glutamyl-6-carboxy-L-lysyl-D-alanyl-D-alanine (R04617, EC 6.3.2.10). Catalysed by UDP-N-acetylmuramoyl-tripeptide--D-alanyl-D-alanine ligase: murF.
  UDP-N-acetylmuramoyl-L-alanyl-D-glutamyl-6-carboxy-L-lysyl-D-alanyl-D-alanine + di-trans,poly-cis-Undecaprenyl phosphate => Undecaprenyl-diphospho-N-acetylmuramoyl-L-alanyl-D-glutamyl-meso-2,6-diaminopimeloyl-D-alanyl-D-alanine. UDP-N-acetylmuramoyl-L-alanyl-D-glutamyl-6-carboxy-L-lysyl-D-alanyl-D-alanine + di-trans,poly-cis-Undecaprenyl phosphate <=> UMP + Undecaprenyl-diphospho-N-acetylmuramoyl-L-alanyl-D-glutamyl-meso-2,6-diaminopimeloyl-D-alanyl-D-alanine (R05630, EC 2.7.8.13). Catalysed by phospho-N-acetylmuramoyl-pentapeptide-transferase: FHE72_09350, mraY.
  Undecaprenyl-diphospho-N-acetylmuramoyl-L-alanyl-D-glutamyl-meso-2,6-diaminopimeloyl-D-alanyl-D-alanine => Undecaprenyl-diphospho-N-acetylmuramoyl-(N-acetylglucosamine)-L-alanyl-D-glutamyl-meso-2,6-diaminopimeloyl-D-alanyl-D-alanine. Undecaprenyl-diphospho-N-acetylmuramoyl-L-alanyl-D-glutamyl-meso-2,6-diaminopimeloyl-D-alanyl-D-alanine + UDP-N-acetyl-alpha-D-glucosamine <=> Undecaprenyl-diphospho-N-acetylmuramoyl-(N-acetylglucosamine)-L-alanyl-D-glutamyl-meso-2,6-diaminopimeloyl-D-alanyl-D-alanine + UDP (R05032, EC 2.4.1.227). Catalysed by UDP-N-acetylglucosamine--N-acetylmuramyl-(pentapeptide) pyrophosphoryl-undecaprenol N-acetylglucosamine transferase: FHE72_13265.
  UDP-N-acetyl-3-(1-carboxyvinyl)-D-glucosamine => UDP-N-acetylmuramate. UDP-N-acetylmuramate + NADP+ <=> UDP-N-acetyl-3-(1-carboxyvinyl)-D-glucosamine + NADPH + H+ (R03192, EC 1.3.1.98). Catalysed by UDP-N-acetylmuramate dehydrogenase: murB.
  D-Alanine <=> D-Alanyl-D-alanine. ATP + 2 D-Alanine <=> ADP + Orthophosphate + D-Alanyl-D-alanine (R01150, EC 6.3.2.4). Catalysed by D-alanine-D-alanine ligase: FHE72_01635.
  di-trans,poly-cis-Undecaprenol => di-trans,poly-cis-Undecaprenyl phosphate. ATP + di-trans,poly-cis-Undecaprenol <=> ADP + di-trans,poly-cis-Undecaprenyl phosphate (R05626, EC 2.7.1.66). Catalysed by undecaprenol kinase: FHE72_15215.
  trans,trans-Farnesyl diphosphate => di-trans,poly-cis-Undecaprenyl diphosphate. trans,trans-Farnesyl diphosphate + 8 Isopentenyl diphosphate <=> di-trans,poly-cis-Undecaprenyl diphosphate + 8 Diphosphate (R06447, EC 2.5.1.31). Catalysed by undecaprenyl diphosphate synthase: FHE72_09970.
  di-trans,poly-cis-Undecaprenyl diphosphate => di-trans,poly-cis-Undecaprenyl phosphate. di-trans,poly-cis-Undecaprenyl diphosphate + H2O <=> di-trans,poly-cis-Undecaprenyl phosphate + Orthophosphate (R05627, EC 3.6.1.27). Catalysed by undecaprenyl-diphosphatase: FHE72_08095, FHE72_10800, FHE72_13235.

## Other genes on the map
  FHE72_13780: PBP1A family penicillin-binding protein [K05366; EC 2.4.99.28, 3.4.16.4]
  FHE72_19490: penicillin-binding protein [K18770; EC 2.4.99.28, 3.4.16.4]
  FHE72_22610: PBP1A family penicillin-binding protein [K21464; EC 2.4.99.28, 3.4.16.4]
  FHE72_09120: FtsW/RodA/SpoVE family cell cycle protein [K03588; EC 2.4.99.28]
  spoVE (FHE72_09360): stage V sporulation protein E [K03588; EC 2.4.99.28]
  FHE72_01565: FtsW/RodA/SpoVE family cell cycle protein [K05837; EC 2.4.99.28]
  FHE72_09330: PASTA domain-containing protein [K08724]
  FHE72_09335: stage V sporulation protein
  (sporulation-specific: penicillin-binding protein)
  FHE72_05015: penicillin-binding protein [K21465]
  FHE72_11700: penicillin-binding protein [K21465]
  FHE72_15025: penicillin-binding protein [K21465]
  FHE72_00090: D-alanyl-D-alanine carboxypeptidase [K07258; EC 3.4.16.4]
  FHE72_11770: D-alanyl-D-alanine carboxypeptidase [K07258; EC 3.4.16.4]
  FHE72_12775: D-alanyl-D-alanine carboxypeptidase [K07258; EC 3.4.16.4]
  FHE72_14250: D-alanyl-D-alanine carboxypeptidase [K07258; EC 3.4.16.4]
  FHE72_14315: D-alanyl-D-alanine carboxypeptidase [K07258; EC 3.4.16.4]
  FHE72_13360: D-Ala-D-Ala carboxypeptidase VanY [K07260; EC 3.4.17.14]
  FHE72_18140: peptidoglycan glycosyltransferase [K03693]
